Lipoprotein biosynthesis (signal peptide cleavage) in Paracellulophaga tyrosinoxydans

Class: Protein modification. Proteins placed by automatic annotation (unreviewed entries).

Other members. Genes: lspA (SAMN05660703_1096, A0A1W1Z3G6), lspA (SAMN05660703_1626, A0A1W1ZYF9)
